A KEGG organism pathway
Organism: Mycolicibacterium insubricum (Prokaryotes > Bacteria > Actinomycetota > Mycolicibacterium)
The steps and any description are KEGG's general ones. This genome's genes are matched to them by orthology.

## Genes
- MINS_16640: ATP-dependent DNA helicase [K03657; EC 5.6.2.4]
- MINS_16710: DNA helicase [K03657; EC 5.6.2.4]
- MINS_16930: hypothetical protein [K03657; EC 5.6.2.4]
- pcrA (MINS_40070): DNA helicase [K03657; EC 5.6.2.4]
- xseA (MINS_38400): exodeoxyribonuclease 7 large subunit [K03601; EC 3.1.11.6]
- xseB (MINS_38410): exodeoxyribonuclease 7 small subunit [K03602; EC 3.1.11.6]
- ssb (MINS_05800): single-stranded DNA-binding protein [K03111]
- MINS_34060: hypothetical protein [K03111]
- dnaE1 (MINS_24890): DNA-directed DNA polymerase [K02337; EC 2.7.7.7]
- dnaN (MINS_05400): DNA polymerase III subunit beta [K02338; EC 2.7.7.7]
- MINS_03180: hypothetical protein [K02343; EC 2.7.7.7]
- MINS_33430: hypothetical protein [K02340; EC 2.7.7.7]
- MINS_01670: DNA polymerase III subunit delta' [K02341; EC 2.7.7.7]
- MINS_03060: DNA polymerase III subunit epsilon [K02342; EC 2.7.7.7]
- MINS_31420: hypothetical protein [K02342; EC 2.7.7.7]
- ligA (MINS_19530): DNA ligase A [K01972; EC 6.5.1.2]

This pathway is Mismatch repair - Mycolicibacterium insubricum.
KEGG pathway mij03430
Class: Genetic Information Processing > Replication and repair
